# Toluene degradation - Vibrio campbellii ATCC BAA-1116
KEGG pathway vca00623
Organism: Vibrio campbellii ATCC BAA-1116 (Prokaryotes > Bacteria > other Gammaproteobacteria > Vibrio)
Projected from a reference pathway through KEGG orthologs, so not all of it need apply to this organism.
Class: Metabolism > Xenobiotics biodegradation and metabolism

[Reactions]
3-Chloro-2-methyldienelactone => 3-Chloro-2-methylmaleylacetate. 3-Chloro-2-methyldienelactone + H2O <=> 3-Chloro-2-methylmaleylacetate (R09220, EC 3.1.1.45). Catalysed by carboxymethylenebutenolidase: M892_23660.
2-Chloro-5-methyl-cis-dienelactone => 2-Chloro-5-methylmaleylacetate. 2-Chloro-5-methyl-cis-dienelactone + H2O <=> 2-Chloro-5-methylmaleylacetate (R09222, EC 3.1.1.45). Catalysed by carboxymethylenebutenolidase: M892_23660.

[Compounds on the reference map, across all species]
Succinyl-CoA; 4-Hydroxybenzoate; Benzoate; 3,4-Dihydroxybenzoate; Benzaldehyde; Benzoyl-CoA; Benzyl alcohol; 3-Hydroxybenzoate; 4-Hydroxybenzaldehyde; Toluene; 3-Cresol; 4-Cresol; o-Cresol; 4-Sulfobenzoate; 2,3-Dihydroxytoluene; 3-Hydroxybenzaldehyde; 3-Hydroxybenzyl alcohol; 3-Methyl-cis,cis-hexadienedioate; 3-Methylmuconolactone; 4-Methylmuconolactone; Toluene-cis-dihydrodiol; Toluene-4-sulfonate; 4-Sulfobenzyl alcohol; 4-Sulfobenzaldehyde; 4-Methylcatechol; Benzylsuccinate; Benzylsuccinyl-CoA; E-Phenylitaconyl-CoA; (2S)-[(R)-Hydroxy(phenyl)methyl]succinyl-CoA; (S)-2-Benzoylsuccinyl-CoA; 2,4-Dimethylphenol; 2,4-Dichlorotoluene; 4,6-Dichloro-3-methyl-cis-1,2-dihydroxycyclohexa-3,5-diene; 4,6-Dichloro-3-methylcatechol; 3,5-Dichloro-2-methylmuconate; 2-Chloro-5-methyl-cis-dienelactone; 2-Chloro-5-methylmaleylacetate; 5-Methylmaleylacetate; 2-Methyl-3-oxoadipate; 3,5-Dichloro-2-methylmuconolactone; 3-Chloro-2-methyldienelactone; 3-Chloro-2-methylmaleylacetate; 4-Methyl-3-oxoadipate-enol-lactone; 4-Methyl-3-oxoadipate; 4-Hydroxy-3-methylbenzaldehyde; 4-Hydroxy-3-methylbenzoate; 4-Hydroxyisophthalate

[Related pathways]
Benzoate degradation
